DTTP biosynthesis in Schumannella luteola

Class: Pyrimidine metabolism. Proteins placed by automatic annotation (unreviewed entries).

Member: thymidylate synthase (FAD) (EC 2.1.1.148). Genes: thyX (BJ979_002911, A0A852YSM8)
  dUMP + (6R)-5,10-methylene-5,6,7,8-tetrahydrofolate + NADPH + H(+) = dTMP + (6S)-5,6,7,8-tetrahydrofolate + NADP(+) [RHEA:29043]
